EMBL GEMs Porphyromonas circumdentaria ATCC 51356: Nitrogen metabolism
Organism: Porphyromonas circumdentaria ATCC 51356
5 reactions and 4 genes.
The model file names no subsystems; reactions are grouped by the subsystem or pathway that their identifiers have in BiGG, VMH, KEGG or MetaCyc, so a group may be only a fragment of its pathway.

1. Agmatine deaminase (AGMDA), EC 3.5.3.12
   Agmatine + H2O => H+ + Ammonium + N-Carbamoylputrescine  (cytosol)
   Genes: WP_078737057.1

2. N-carbamoylputrescine amidohydrolase (CBPAH)
   2 H+ + 2 H2O + N-Carbamoylputrescine => Bicarbonate + Ammonium + Putrescine  (cytosol)
   Genes: WP_078737058.1

3. Allantoinase (ALLTN), EC 3.5.2.5
   Allantoin + H2O => Allantoate + H+  (cytosol)
   Genes: WP_078736077.1

4. GLYCL 2 (GLYCL_2), EC 2.1.2.10
   CO2 + 5,10-Methylenetetrahydrofolate + NADH + Ammonium => Glycine + NAD+ + 5,6,7,8-Tetrahydrofolate  (cytosol)
   Genes: WP_078736807.1

5. Ureidoglycolate hydrolase (UGLYCH), EC 3.5.3.19
   2 H+ + H2O + (-)-Ureidoglycolate => CO2 + Glyoxylate + 2 Ammonium  (cytosol)